A KEGG organism pathway
Organism: Thioclava nitratireducens (Prokaryotes > Bacteria > Alphaproteobacteria > Thioclava)
Genes are placed on KEGG's reference pathway by orthology. The organism may not use every step.

Reaction sequence 1:
1. Propanoyl-CoA => (S)-Methylmalonyl-CoA. ATP + Propanoyl-CoA + HCO3- <=> ADP + Orthophosphate + (S)-Methylmalonyl-CoA (R01859, EC 6.4.1.3). Catalysed by propionyl-CoA carboxylase alpha subunit: BMG03_13590; propionyl-CoA carboxylase beta subunit: BMG03_13610.
2. (S)-Methylmalonyl-CoA <=> (R)-Methylmalonyl-CoA. (R)-Methylmalonyl-CoA <=> (S)-Methylmalonyl-CoA (R02765, EC 5.1.99.1). Catalysed by methylmalonyl-CoA/ethylmalonyl-CoA epimerase: BMG03_16295.
3. (R)-Methylmalonyl-CoA <=> Succinyl-CoA (R00833, EC 5.4.99.2). Catalysed by methylmalonyl-CoA mutase: BMG03_13580.

Further reactions:
* Propenoyl-CoA <=> 3-Hydroxypropionyl-CoA. 3-Hydroxypropionyl-CoA <=> Propenoyl-CoA + H2O (R03045, EC 4.2.1.17). Catalysed by 3-hydroxyacyl-CoA dehydrogenase / enoyl-CoA hydratase / 3-hydroxybutyryl-CoA epimerase: BMG03_00650.
* 3-Oxopropanoate => Acetyl-CoA. 3-Oxopropanoate + CoA + NAD+ <=> Acetyl-CoA + CO2 + NADH + H+ (R00705, EC 1.2.1.18, 1.2.1.27). Catalysed by malonate-semialdehyde dehydrogenase (acetylating) / methylmalonate-semialdehyde dehydrogenase: BMG03_08430.
* 3-Oxopropanoate => Acetyl-CoA. 3-Oxopropanoate + CoA + NADP+ <=> Acetyl-CoA + CO2 + NADPH + H+ (R00706, EC 1.2.1.18). Catalysed by malonate-semialdehyde dehydrogenase (acetylating) / methylmalonate-semialdehyde dehydrogenase: BMG03_08430.
* (Z)-But-2-ene-1,2,3-tricarboxylate <=> (2S,3R)-3-Hydroxybutane-1,2,3-tricarboxylate. (2S,3R)-3-Hydroxybutane-1,2,3-tricarboxylate <=> (Z)-But-2-ene-1,2,3-tricarboxylate + H2O (R04425, EC 4.2.1.99). Catalysed by aconitate hydratase A / 2-methylisocitrate dehydratase: BMG03_12295.
* Propanoyl-CoA <=> Propionyladenylate. Propionyladenylate + CoA <=> AMP + Propanoyl-CoA (R00926, EC 6.2.1.1, 6.2.1.17). Catalysed by acetyl-CoA synthetase: BMG03_09505, BMG03_11930, BMG03_16685; propionyl-CoA synthetase: prpE (BMG03_17345).
* Propionyladenylate <=> Propanoate. ATP + Propanoate <=> Diphosphate + Propionyladenylate (R01354, EC 6.2.1.1, 6.2.1.17). Catalysed by acetyl-CoA synthetase: BMG03_09505, BMG03_11930, BMG03_16685; propionyl-CoA synthetase: prpE.
* Thiamin diphosphate + 2-Oxobutanoate => 2-(alpha-Hydroxypropyl)thiamine diphosphate. 2-Oxobutanoate + Thiamin diphosphate <=> 2-(alpha-Hydroxypropyl)thiamine diphosphate + CO2 (R10996, EC 1.2.4.4). Catalysed by 2-oxoisovalerate dehydrogenase E1 component: BMG03_09510.
* 2-(alpha-Hydroxypropyl)thiamine diphosphate + Enzyme N6-(lipoyl)lysine <=> Enzyme N6-(S-propyldihydrolipoyl)lysine + Thiamin diphosphate (R10997, EC 1.2.4.4). Catalysed by 2-oxoisovalerate dehydrogenase E1 component: BMG03_09510.
* Enzyme N6-(dihydrolipoyl)lysine => Enzyme N6-(lipoyl)lysine. Enzyme N6-(dihydrolipoyl)lysine + NAD+ <=> Enzyme N6-(lipoyl)lysine + NADH + H+ (R07618, EC 1.8.1.4). Catalysed by dihydrolipoyl dehydrogenase: BMG03_06615, BMG03_07570, BMG03_08915.
* Propanoate <=> Propanoyl-CoA. Acetyl-CoA + Propanoate <=> Acetate + Propanoyl-CoA (R00928, EC 2.8.3.1). Catalysed by propionate CoA-transferase: BMG03_15685.
* Propanoate <=> Propanoyl phosphate. ATP + Propanoate <=> ADP + Propanoyl phosphate (R01353, EC 2.7.2.1). Catalysed by acetate kinase: BMG03_13960.
* Propenoyl-CoA => Propanoyl-CoA. Propanoyl-CoA + NADP+ <=> Propenoyl-CoA + NADPH + H+ (R00919, EC 1.3.1.-). Catalysed by acrylyl-CoA reductase (NADPH): BMG03_16160.
* 3-Oxopropanoate <=> beta-Alanine. L-Alanine + 3-Oxopropanoate <=> Pyruvate + beta-Alanine (R00907, EC 2.6.1.18). Catalysed by beta-alanine--pyruvate transaminase: BMG03_07680.
* beta-Alanine <=> 3-Oxopropanoate. beta-Alanine + 2-Oxoglutarate <=> 3-Oxopropanoate + L-Glutamate (R00908, EC 2.6.1.19). Catalysed by 4-aminobutyrate aminotransferase: BMG03_16965.
* Acetyl-CoA => Malonyl-CoA. ATP + Acetyl-CoA + HCO3- <=> ADP + Orthophosphate + Malonyl-CoA (R00742, EC 6.4.1.2). Catalysed by acetyl-CoA carboxylase, biotin carboxylase subunit: BMG03_07650, BMG03_12640; acetyl-CoA carboxylase carboxyl transferase subunit alpha: BMG03_17140; acetyl-CoA carboxylase carboxyl transferase subunit beta: BMG03_01270; acetyl-CoA carboxylase biotin carboxyl carrier protein: BMG03_07655, BMG03_12645.
* (S)-Methylmalonate semialdehyde => Propanoyl-CoA. (S)-Methylmalonate semialdehyde + CoA + NAD+ <=> Propanoyl-CoA + CO2 + NADH + H+ (R00935, EC 1.2.1.27). Catalysed by malonate-semialdehyde dehydrogenase (acetylating) / methylmalonate-semialdehyde dehydrogenase: BMG03_08430.
* Succinate <=> Succinyl-CoA. ATP + Succinate + CoA <=> ADP + Orthophosphate + Succinyl-CoA (R00405, EC 6.2.1.5). Catalysed by succinyl-CoA synthetase alpha subunit: BMG03_06635; succinyl-CoA synthetase beta subunit: BMG03_06640.
* (S)-Lactate <=> Lactoyl-CoA. Lactoyl-CoA + Propanoate <=> (S)-Lactate + Propanoyl-CoA (R01449, EC 2.8.3.1). Catalysed by propionate CoA-transferase: BMG03_15685.

Name of this pathway: Propanoate metabolism - Thioclava nitratireducens
KEGG pathway thw00640
Class: Metabolism > Carbohydrate metabolism

Modules complete in this genome:
* Propanoyl-CoA metabolism, propanoyl-CoA => succinyl-CoA (M00741)
